IMP biosynthesis via de novo pathway in Homarus americanus

Class: Purine metabolism. Proteins placed by automatic annotation (unreviewed entries).

Sub-pathway: 5-amino-1-(5-phospho-D-ribosyl)imidazole from N(2)-formyl-N(1)-(5-phospho-D-ribosyl)glycinamide
Step 2 of 2: phosphoribosylformylglycinamidine cyclo-ligase (EC 6.3.3.1); phosphoribosylamine--glycine ligase (EC 6.3.4.13); phosphoribosylglycinamide formyltransferase 1 (EC 2.1.2.2). Genes: GART-L (Hamer_G008620, A0A8J5N4H1)
  2-formamido-N(1)-(5-O-phospho-beta-D-ribosyl)acetamidine + ATP = 5-amino-1-(5-phospho-beta-D-ribosyl)imidazole + ADP + phosphate + H(+) [RHEA:23032]
  5-phospho-beta-D-ribosylamine + glycine + ATP = N(1)-(5-phospho-beta-D-ribosyl)glycinamide + ADP + phosphate + H(+) [RHEA:17453]
  N(1)-(5-phospho-beta-D-ribosyl)glycinamide + (6R)-10-formyltetrahydrofolate = N(2)-formyl-N(1)-(5-phospho-beta-D-ribosyl)glycinamide + (6S)-5,6,7,8-tetrahydrofolate + H(+) [RHEA:15053]

Sub-pathway: IMP from 5-formamido-1-(5-phospho-D-ribosyl)imidazole-4-carboxamide
Step 1 of 1: IMP cyclohydrolase (EC 3.5.4.10); phosphoribosylaminoimidazolecarboxamide formyltransferase (EC 2.1.2.3). Genes: Atic-L1 (Hamer_G002919, A0A8J5JT47)
  IMP + H2O = 5-formamido-1-(5-phospho-D-ribosyl)imidazole-4-carboxamide [RHEA:18445]
  (6R)-10-formyltetrahydrofolate + 5-amino-1-(5-phospho-beta-D-ribosyl)imidazole-4-carboxamide = 5-formamido-1-(5-phospho-D-ribosyl)imidazole-4-carboxamide + (6S)-5,6,7,8-tetrahydrofolate [RHEA:22192]
  10-formyldihydrofolate + 5-amino-1-(5-phospho-beta-D-ribosyl)imidazole-4-carboxamide = 5-formamido-1-(5-phospho-D-ribosyl)imidazole-4-carboxamide + 7,8-dihydrofolate [RHEA:59144]

Not placed at a step:
Other members. Genes: ade5-L (Hamer_G000058, A0A8J5TKC6)
